# Nitrogen metabolism - Pectobacterium carotovorum subsp. carotovorum PCC21
KEGG pathway pcc00910
Organism: Pectobacterium carotovorum subsp. carotovorum PCC21 (Prokaryotes > Bacteria > Enterobacteria > Pectobacterium)
Projected from a reference pathway through KEGG orthologs, so not all of it need apply to this organism.
Class: Metabolism > Energy metabolism

Dissimilatory nitrate reduction, nitrate => ammonia (module M00530, complete in this genome):
(1) Nitrate => Nitrite. Nitrite + Acceptor + H2O <=> Nitrate + Reduced acceptor (R00798, EC 1.7.99.-). Catalysed by nitrate reductase / nitrite oxidoreductase, alpha subunit: PCC21_023320; nitrate reductase / nitrite oxidoreductase, beta subunit: PCC21_023310; assimilatory nitrate reductase catalytic subunit: PCC21_027970; nitrate reductase gamma subunit: PCC21_023290; nitrate reductase (cytochrome): PCC21_025210; nitrate reductase (cytochrome), electron transfer subunit: PCC21_025240. Alternatively: Nitrate + Hydroquinone <=> Nitrite + Quinone + H2O (R09497, EC 1.7.5.1). Catalysed by nitrate reductase / nitrite oxidoreductase, alpha subunit: PCC21_023320; nitrate reductase / nitrite oxidoreductase, beta subunit: PCC21_023310; nitrate reductase gamma subunit: PCC21_023290. Alternatively: 2 Ferrocytochrome + Nitrate <=> 2 Ferricytochrome + Nitrite + H2O (R03071, EC 1.9.6.1). Catalysed by nitrate reductase (cytochrome): PCC21_025210.
(2) Nitrite => Ammonia. Ammonia + 3 NAD+ + 2 H2O <=> Nitrite + 3 NADH + 3 H+ (R00787, EC 1.7.1.15, 1.7.1.4). Catalysed by nitrite reductase [NAD(P)H]: PCC21_027980; nitrite reductase (NADH) large subunit: PCC21_038620; nitrite reductase (NADH) small subunit: PCC21_038630. Alternatively: Ammonia + 2 H2O + 6 Ferricytochrome c <=> Nitrite + 6 Ferrocytochrome c + 6 H+ (R05712, EC 1.7.2.2). Catalysed by nitrite reductase (cytochrome c-552): PCC21_025410.

Further reactions:
* Nitrite => Ammonia. Ammonia + 3 NADP+ + 2 H2O <=> Nitrite + 3 NADPH + 3 H+ (R00789, EC 1.7.1.4). Catalysed by nitrite reductase [NAD(P)H]: PCC21_027980.
* Ammonia => L-Glutamine. ATP + L-Glutamate + Ammonia <=> ADP + Orthophosphate + L-Glutamine (R00253, EC 6.3.1.2). Catalysed by glutamine synthetase: PCC21_000160.
* L-Glutamate <=> Ammonia. L-Glutamate + NADP+ + H2O <=> 2-Oxoglutarate + Ammonia + NADPH + H+ (R00248, EC 1.4.1.13, 1.4.1.4). Catalysed by glutamate dehydrogenase (NADP+): PCC21_000360; glutamate synthase (NADPH) large chain: PCC21_003130; glutamate synthase (NADPH) small chain: PCC21_003120.
* L-Glutamine => L-Glutamate. 2 L-Glutamate + NADP+ <=> L-Glutamine + 2-Oxoglutarate + NADPH + H+ (R00114, EC 1.4.1.13). Catalysed by glutamate synthase (NADPH) large chain: PCC21_003130; glutamate synthase (NADPH) small chain: PCC21_003120.
* CO2 => HCO3-. HCO3- + H+ <=> CO2 + H2O (R10092, EC 4.2.1.1). Catalysed by carbonic anhydrase: PCC21_004450, PCC21_031580; carbonic anhydrase: PCC21_002470.
* Hydroxylamine => Ammonia. Ammonia + NAD+ + H2O <=> Hydroxylamine + NADH + H+ (R00143, EC 1.7.99.1). Catalysed by hydroxylamine reductase: PCC21_017110.

Other genes on the map:
* PCC21_023330: nitrite transporter [K02575]
* PCC21_028010: nitrate-binding proteint [K15576]
* PCC21_028000: nitrate transporter permease component [K15577]
* PCC21_027990: nitrate transport protein [K15578; EC 7.3.2.4]

Modules complete in this genome:
* Assimilatory nitrate reduction, nitrate => ammonia (M00531)
* Dissimilatory nitrate reduction, nitrate => ammonia (M00530)
